One subsystem of AGORA2 Streptococcus mitis ATCC 6249, a genome-scale metabolic model of Streptococcus mitis ATCC 6249, version 2.01: 5 reactions and 5 genes.

reaction | equation | compartment | EC | gene rule | PMID
N-Acetyl-D-galactosaminyl-(N-acetylneuraminyl)-D-galactosyl-D-glucosylceramide Hydrolase | N-Acetyl-D-galactosaminyl-1,4-beta-N-acetylneuraminyl-2,3-alpha-D- galactosyl-1,4-beta-D-glucosylceramide + H2O ⇌ N-acetylneuraminate + GA2 | cytosol | - | HMPREF8571_RS03825 | -
(N-Acetylneuraminyl)-D-galactosyl-D-glucosylceramide hydrolase | beta-D-Galactosyl-1,4-beta-D-glucosylceramide + N-acetylneuraminate ⇌ alpha-N-acetylneuraminosyl-(2->3)-beta-D-galactosyl-(1->4)-beta-D-glucosylceramide(1-) + H2O | cytosol | - | HMPREF8571_RS03825 | -
beta-D-Galactosyl-1,4-beta-D-glucosylceramide galactohydrolase | beta-D-Galactosyl-1,4-beta-D-glucosylceramide + H2O ⇌ D-Galactose + D-glucosyl-N-acylsphingosine | cytosol | - | WP_000196626.1 or HMPREF8571_RS08595 or HMPREF8571_RS02255 or WP_000410687.1 | -
beta-D-Galactosyl-1,4-beta-D-glucosylceramide galactohydrolase | beta-D-Galactosyl-1,4-beta-D-glucosylceramide + H2O ⇌ beta D-Galactose + D-glucosyl-N-acylsphingosine | cytosol | - | HMPREF8571_RS02255 or WP_000410687.1 or WP_000196626.1 or HMPREF8571_RS08595 | -
Sialidase, Cytosol (Neu2) | N-acetylneuraminosyl-D-galactosyl-N-acetyl-D-galactosaminyl-(N-acetylneuraminosyl)-D-galactosyl-D-glucosylceramide dianion + H2O → N-acetylneuraminate + ganglioside GM1 | cytosol | - | HMPREF8571_RS03825 | -

Subsystem: Sphingolipid metabolism